(R,R)-butane-2,3-diol biosynthesis in Kocuria subflava

Class: Polyol metabolism. Proteins placed by automatic annotation (unreviewed entries).

Sub-pathway: (R,R)-butane-2,3-diol from pyruvate
Step 2 of 3: acetolactate decarboxylase (EC 4.1.1.5). Genes: budA (GTW58_02845, A0A846TKB7)
  (2S)-2-acetolactate + H(+) = (R)-acetoin + CO2 [RHEA:21580]
